Caption: Synthetic Pathway for Obtaining 24-Hetero-para-pyriporphyrins 5 and 6
Paper: The Missing
Element in the World of Macrocyclesp‑Pyriporphyrin. Julia Kamyszek, et al. Org Lett. 2026 May 05;28(19). PMC13299050, F1
Pathway figure: Synthetic Pathway for Obtaining 24-Hetero-para-pyriporphyrins 5 and 6
